Carbon fixation in photosynthetic organisms - Agromyces intestinalis
KEGG pathway ail00710
Organism: Agromyces intestinalis (Prokaryotes > Bacteria > Actinomycetota > Agromyces)
Projected from a reference pathway through KEGG orthologs, so not all of it need apply to this organism.
Only part of this genome's gene assignments is listed here.
Class: Metabolism > Energy metabolism

Reactions:
- D-Glyceraldehyde 3-phosphate + Glycerone phosphate => D-Fructose 1,6-bisphosphate. D-Fructose 1,6-bisphosphate <=> Glycerone phosphate + D-Glyceraldehyde 3-phosphate (R01068, EC 4.1.2.13). Catalysed by fructose-bisphosphate aldolase, class II: FLP10_07020.
- D-Erythrose 4-phosphate + Glycerone phosphate => Sedoheptulose 1,7-bisphosphate. Sedoheptulose 1,7-bisphosphate <=> Glycerone phosphate + D-Erythrose 4-phosphate (R01829, EC 4.1.2.13). Catalysed by fructose-bisphosphate aldolase, class II: FLP10_07020.
- D-Erythrose 4-phosphate + D-Fructose 6-phosphate => Sedoheptulose 7-phosphate + D-Glyceraldehyde 3-phosphate. Sedoheptulose 7-phosphate + D-Glyceraldehyde 3-phosphate <=> D-Erythrose 4-phosphate + D-Fructose 6-phosphate (R08575, EC 2.2.1.2). Catalysed by transaldolase: tal (FLP10_16985).
- D-Xylulose 5-phosphate => D-Ribulose 5-phosphate. D-Ribulose 5-phosphate <=> D-Xylulose 5-phosphate (R01529, EC 5.1.3.1). Catalysed by ribulose-phosphate 3-epimerase: rpe (FLP10_16800).
